One subsystem of EMBL GEMs Cribrihabitans marinus DSM 29340, a genome-scale metabolic model of Cribrihabitans marinus DSM 29340: 61 reactions and 35 genes.
The model file names no subsystems; reactions are grouped by the subsystem or pathway that their identifiers have in BiGG, VMH, KEGG or MetaCyc, so a group may be only a fragment of its pathway.

1. Acyl-CoA dehydrogenase (butanoyl-CoA), EC 1.3.99.3
   Butanoyl-CoA + FAD <=> Crotonoyl-CoA + FADH2  (cytosol)
   Genes: WP_092363520.1 or WP_092364000.1 or WP_092366985.1 or WP_092369264.1

2. 3-hydroxyacyl-CoA dehydratase (3-hydroxybutanoyl-CoA), EC 4.2.1.55
   (S)-3-Hydroxybutanoyl-CoA <=> Crotonoyl-CoA + H2O  (cytosol)
   Genes: WP_092362303.1 or WP_092363605.1 or WP_092366868.1 or WP_092369259.1 or WP_092369998.1

3. Acyl-CoA dehydrogenase (hexanoyl-CoA), EC 1.3.99.3
   FAD + Hexanoyl-CoA (n-C6:0CoA) <=> FADH2 + Trans-Hex-2-enoyl-CoA  (cytosol)
   Genes: WP_092363520.1 or WP_092364000.1 or WP_092366985.1 or WP_092369264.1

4. 3-hydroxyacyl-CoA dehydratase (3-hydroxyhexanoyl-CoA), EC 4.2.1.74
   (S)-3-Hydroxyhexanoyl-CoA <=> H2O + Trans-Hex-2-enoyl-CoA  (cytosol)
   Genes: WP_092363605.1 or WP_092366868.1 or WP_092369259.1 or WP_092369998.1

5. Acyl-CoA dehydrogenase (octanoyl-CoA), EC 1.3.99.3
   FAD + Octanoyl-CoA (n-C8:0CoA) <=> FADH2 + Trans-Oct-2-enoyl-CoA  (cytosol)
   Genes: WP_092363520.1 or WP_092364000.1 or WP_092366985.1 or WP_092369264.1

6. 3-hydroxyacyl-CoA dehydratase (3-hydroxyoctanoyl-CoA), EC 4.2.1.74
   (S)-3-Hydroxyoctanoyl-CoA <=> H2O + Trans-Oct-2-enoyl-CoA  (cytosol)
   Genes: WP_092363605.1 or WP_092366868.1 or WP_092369259.1 or WP_092369998.1

7. Acyl-CoA dehydrogenase (dodecanoyl-CoA), EC 1.3.99.3
   Dodecanoyl-CoA (n-C12:0CoA) + FAD => Trans-Dodec-2-enoyl-CoA + FADH2  (cytosol)
   Genes: WP_092363520.1 or WP_092364000.1 or WP_092366985.1 or WP_092369264.1

8. 3-hydroxyacyl-CoA dehydratase (3-hydroxydodecanoyl-CoA), EC 4.2.1.74
   (S)-3-Hydroxydodecanoyl-CoA <=> Trans-Dodec-2-enoyl-CoA + H2O  (cytosol)
   Genes: WP_092363605.1 or WP_092366868.1 or WP_092369259.1 or WP_092369998.1

9. Acyl-CoA dehydrogenase (tetradecanoyl-CoA), EC 1.3.99.3
   FAD + Tetradecanoyl-CoA (n-C14:0CoA) <=> FADH2 + Trans-Tetradec-2-enoyl-CoA  (cytosol)
   Genes: WP_092363520.1 or WP_092364000.1 or WP_092366985.1 or WP_092369264.1

10. 3-cis-2-trans-enoyl-CoA isomerase, EC 5.3.3.8
   Tetradecenoyl-CoA (n-C14:1CoA) <=> Trans-Tetradec-2-enoyl-CoA  (cytosol)
   Genes: WP_092363605.1 or WP_092366868.1

11. 3-hydroxyacyl-CoA dehydratase (3-hydroxytetradecanoyl-CoA), EC 4.2.1.74
   (S)-3-Hydroxytetradecanoyl-CoA <=> H2O + Trans-Tetradec-2-enoyl-CoA  (cytosol)
   Genes: WP_092363605.1 or WP_092366868.1 or WP_092369259.1 or WP_092369998.1

12. Acyl-CoA dehydrogenase (octadecanoyl-CoA)
   FAD + Stearoyl-CoA (n-C18:0CoA) <=> FADH2 + Trans-Octadec-2-enoyl-CoA  (cytosol)
   Genes: WP_092363520.1 or WP_092364000.1 or WP_092366985.1 or WP_092369264.1

13. 3-cis-2-trans-enoyl-CoA isomerase, EC 5.3.3.8
   Octadecenoyl-CoA (n-C18:1CoA) <=> Trans-Octadec-2-enoyl-CoA  (cytosol)
   Genes: WP_092363605.1 or WP_092366868.1

14. 3-hydroxyacyl-CoA dehydratase (3-hydroxyoctadecanoyl-CoA), EC 4.2.1.134
   (S)-3-Hydroxyoctadecanoyl-CoA <=> H2O + Trans-Octadec-2-enoyl-CoA  (cytosol)
   Genes: WP_092363605.1 or WP_092366868.1 or WP_092369259.1

15. 3-cis-2-trans-enoyl-CoA isomerase, EC 5.3.3.8
   Hexadecenoyl-CoA (n-C16:1CoA) <=> Trans-Hexadec-2-enoyl-CoA  (cytosol)
   Genes: WP_092363605.1 or WP_092366868.1

16. Acyl-CoA dehydrogenase (hexadecanoyl-CoA), EC 1.3.99.3
   FAD + Palmitoyl-CoA (n-C16:0CoA) <=> FADH2 + Trans-Hexadec-2-enoyl-CoA  (cytosol)
   Genes: WP_092363520.1 or WP_092364000.1 or WP_092366985.1 or WP_092369264.1

17. 3-hydroxyacyl-CoA dehydratase (3-hydroxyhexadecanoyl-CoA), EC 4.2.1.74
   (S)-3-Hydroxyhexadecanoyl-CoA <=> H2O + Trans-Hexadec-2-enoyl-CoA  (cytosol)
   Genes: WP_092363605.1 or WP_092366868.1 or WP_092369259.1 or WP_092369998.1

18. Acetyl-CoA C-acetyltransferase, EC 2.3.1.9
   2 Acetyl-CoA <=> Acetoacetyl-CoA + CoA  (cytosol)
   Genes: WP_092362272.1 or WP_092366979.1 or WP_092368241.1 or WP_092369261.1

19. 3-hydroxyacyl-CoA dehydrogenase (acetoacetyl-CoA), EC 1.1.1.35
   Acetoacetyl-CoA + H+ + NADH <=> (S)-3-Hydroxybutanoyl-CoA + NAD+  (cytosol)
   Genes: WP_092366341.1 or WP_092369259.1 or WP_092369806.1

20. 3-hydroxyacyl-CoA dehydrogenase (acetoacetyl-CoA), EC 1.1.1.35
   (S)-3-Hydroxybutanoyl-CoA + NAD+ => Acetoacetyl-CoA + H+ + NADH  (cytosol)
   Genes: WP_092361755.1 or WP_092362303.1 or WP_092369259.1

21. 3-ketoacyl-CoA thiolase, EC 2.3.1.9
   Acetoacetyl-CoA + CoA => 2 Acetyl-CoA  (cytosol)
   Genes: WP_092364724.1

22. Acetyl-CoA C-acyltransferase (butanoyl-CoA) (r), EC 2.3.1.9
   Acetyl-CoA + Butanoyl-CoA <=> 3-Oxohexanoyl-CoA + CoA  (cytosol)
   Genes: WP_092366979.1 or WP_092368241.1 or WP_092369261.1

23. 3-hydroxyacyl-CoA dehydrogenase (3-oxohexanoyl-CoA), EC 1.1.1.35
   3-Oxohexanoyl-CoA + H+ + NADH <=> (S)-3-Hydroxyhexanoyl-CoA + NAD+  (cytosol)
   Genes: WP_092366341.1 or WP_092369259.1 or WP_092369806.1

24. 3-hydroxyacyl-CoA dehydrogenase (3-oxohexanoyl-CoA), EC 1.1.1.35
   (S)-3-Hydroxyhexanoyl-CoA + NAD+ => 3-Oxohexanoyl-CoA + H+ + NADH  (cytosol)
   Genes: WP_092361755.1 or WP_092369259.1

25. Acetyl-CoA C-acyltransferase (hexanoyl-CoA) (r), EC 2.3.1.9
   Acetyl-CoA + Hexanoyl-CoA (n-C6:0CoA) <=> 3-Oxooctanoyl-CoA + CoA  (cytosol)
   Genes: WP_092366979.1 or WP_092369261.1

26. 3-hydroxyacyl-CoA dehydrogenase (3-oxooctanoyl-CoA), EC 1.1.1.35
   3-Oxooctanoyl-CoA + H+ + NADH <=> (S)-3-Hydroxyoctanoyl-CoA + NAD+  (cytosol)
   Genes: WP_092366341.1 or WP_092369259.1 or WP_092369806.1

27. 3-hydroxyacyl-CoA dehydrogenase (3-oxooctanoyl-CoA), EC 1.1.1.35
   (S)-3-Hydroxyoctanoyl-CoA + NAD+ => 3-Oxooctanoyl-CoA + H+ + NADH  (cytosol)
   Genes: WP_092361755.1 or WP_092369259.1

28. Acetyl-CoA C-acyltransferase (octanoyl-CoA) (r), EC 2.3.1.9
   Acetyl-CoA + Octanoyl-CoA (n-C8:0CoA) <=> 3-Oxodecanoyl-CoA + CoA  (cytosol)
   Genes: WP_092366979.1 or WP_092369261.1

29. 3-hydroxyacyl-CoA dehydrogenase (3-oxodecanoyl-CoA), EC 1.1.1.35
   3-Oxodecanoyl-CoA + H+ + NADH <=> (S)-3-Hydroxydecanoyl-CoA + NAD+  (cytosol)
   Genes: WP_092366341.1 or WP_092369259.1 or WP_092369806.1

30. 3-hydroxyacyl-CoA dehydratase (3-hydroxydecanoyl-CoA), EC 4.2.1.74
   (S)-3-Hydroxydecanoyl-CoA <=> Trans-Dec-2-enoyl-CoA + H2O  (cytosol)
   Genes: WP_092363605.1 or WP_092366868.1 or WP_092369259.1 or WP_092369998.1

31. Acyl-CoA dehydrogenase (decanoyl-CoA), EC 1.3.99.3
   Decanoyl-CoA (n-C10:0CoA) + FAD <=> Trans-Dec-2-enoyl-CoA + FADH2  (cytosol)
   Genes: WP_092363520.1 or WP_092364000.1 or WP_092366985.1 or WP_092369264.1

32. 3-hydroxyacyl-CoA dehydrogenase (3-oxodecanoyl-CoA), EC 1.1.1.35
   (S)-3-Hydroxydecanoyl-CoA + NAD+ => 3-Oxodecanoyl-CoA + H+ + NADH  (cytosol)
   Genes: WP_092361755.1 or WP_092369259.1

33. Acetyl-CoA C-acyltransferase (dodecanoyl-CoA) (r), EC 2.3.1.9
   Acetyl-CoA + Dodecanoyl-CoA (n-C12:0CoA) <=> 3-Oxotetradecanoyl-CoA + CoA  (cytosol)
   Genes: WP_092366979.1 or WP_092369261.1

34. 3-hydroxyacyl-CoA dehydrogenase (3-oxotetradecanoyl-CoA), EC 1.1.1.35
   3-Oxotetradecanoyl-CoA + H+ + NADH <=> (S)-3-Hydroxytetradecanoyl-CoA + NAD+  (cytosol)
   Genes: WP_092366341.1 or WP_092369259.1 or WP_092369806.1

35. 3-hydroxyacyl-CoA dehydrogenase (3-oxotetradecanoyl-CoA), EC 1.1.1.35
   (S)-3-Hydroxytetradecanoyl-CoA + NAD+ => 3-Oxotetradecanoyl-CoA + H+ + NADH  (cytosol)
   Genes: WP_092361755.1 or WP_092369259.1

36. Acetyl-CoA C-acyltransferase (tetradecanoyl-CoA) (r), EC 2.3.1.9
   Acetyl-CoA + Tetradecanoyl-CoA (n-C14:0CoA) <=> 3-Oxohexadecanoyl-CoA + CoA  (cytosol)
   Genes: WP_092366979.1 or WP_092369261.1

37. 3-hydroxyacyl-CoA dehydrogenase (3-oxohexadecanoyl-CoA), EC 1.1.1.35
   3-Oxohexadecanoyl-CoA + H+ + NADH <=> (S)-3-Hydroxyhexadecanoyl-CoA + NAD+  (cytosol)
   Genes: WP_092366341.1 or WP_092369259.1 or WP_092369806.1

38. 3-hydroxyacyl-CoA dehydrogenase (3-oxohexadecanoyl-CoA), EC 1.1.1.35
   (S)-3-Hydroxyhexadecanoyl-CoA + NAD+ => 3-Oxohexadecanoyl-CoA + H+ + NADH  (cytosol)
   Genes: WP_092361755.1 or WP_092369259.1

39. Acetyl-CoA acyltransferase (hexadecanoyl-CoA), (r)
   3-Oxooctadecanoyl-CoA + CoA <=> Acetyl-CoA + Palmitoyl-CoA (n-C16:0CoA)  (cytosol)
   Genes: WP_092366979.1 or WP_092369261.1

40. Acetyl-CoA carboxylase, EC 6.4.1.2
   Acetyl-CoA + ATP + Bicarbonate => ADP + H+ + Malonyl-CoA + Phosphate  (cytosol)
   Genes: WP_092362598.1 and WP_092362599.1 and WP_092364937.1 and WP_092368875.1

41. Malonyl-CoA-ACP transacylase, EC 2.3.1.86
   Acyl carrier protein + Malonyl-CoA <=> CoA + Malonyl-[acyl-carrier protein]  (cytosol)
   Genes: WP_092363363.1 or (WP_092363363.1 and WP_092363366.1)

42. Fatty acid biosynthesis (n-C12:0)
   Acetoacetyl-ACP + 14 H+ + 4 Malonyl-[acyl-carrier protein] + 10 NADPH => 4 Acyl carrier protein + 4 CO2 + Dodecanoyl-ACP (n-C12:0ACP) + 5 H2O + 10 NADP+  (cytosol)
   Genes: (WP_092361609.1 and WP_092362365.1 and WP_092364322.1 and WP_092371262.1) or (WP_092361609.1 and WP_092363375.1 and WP_092364322.1 and WP_092371262.1) or (WP_092362365.1 and WP_092362367.1 and WP_092364322.1 and WP_092371262.1) or (WP_092362367.1 and WP_092363375.1 and WP_092364322.1 and WP_092371262.1)

43. Acetyl-CoA ACP transacylase, EC 2.3.1.86
   Acyl carrier protein + Acetyl-CoA <=> Acetyl-ACP + CoA  (cytosol)
   Genes: WP_092361767.1 or WP_092362365.1 or WP_092363375.1 or WP_092367416.1 or (WP_092361767.1 and WP_092363366.1)

44. Beta-ketoacyl-ACP synthase, EC 2.3.1.86
   Acetyl-ACP + H+ + Malonyl-[acyl-carrier protein] => Acyl carrier protein + Acetoacetyl-ACP + CO2  (cytosol)
   Genes: WP_092361767.1 or WP_092362365.1 or WP_092363375.1 or WP_092367416.1 or WP_092371323.1

45. Fatty acid biosynthesis (n-C14:0)
   Acetoacetyl-ACP + 17 H+ + 5 Malonyl-[acyl-carrier protein] + 12 NADPH => 5 Acyl carrier protein + 5 CO2 + 6 H2O + Myristoyl-ACP (n-C14:0ACP) + 12 NADP+  (cytosol)
   Genes: (WP_092361609.1 and WP_092362365.1 and WP_092364322.1 and WP_092371262.1) or (WP_092361609.1 and WP_092363375.1 and WP_092364322.1 and WP_092371262.1) or (WP_092362365.1 and WP_092362367.1 and WP_092364322.1 and WP_092371262.1) or (WP_092362367.1 and WP_092363375.1 and WP_092364322.1 and WP_092371262.1)

46. Phosphatidic acid synthase (Ecoli)
   Glycerol 3-phosphate + 0.14 Cis-hexadec-9-enoyl-[acyl-carrier protein] (n-C16:1) + 0.04 Myristoyl-ACP (n-C14:0ACP) + Cis-octadec-11-enoyl-[acyl-carrier protein] (n-C18:1) + 0.72 Palmitoyl-ACP (n-C16:0ACP) + 0.1 Cis-tetradec-7-enoyl-[acyl-carrier protein] (n-C14:1) => 2 Acyl carrier protein + 0.02 Phosphatidate (E.coli)  (cytosol)

47. CDP-Diacylglycerol synthetase (Ecoli)
   CTP + H+ + 0.02 Phosphatidate (E.coli) <=> Diphosphate + 0.02 CDPdiacylglycerol (E coli)  (cytosol)
   Genes: WP_092361619.1

48. Phosphatidylglycerol synthase (Ecoli)
   Glycerol 3-phosphate + 0.02 CDPdiacylglycerol (E coli) <=> CMP + H+ + 0.02 Phosphatidylglycerophosphate (Ecoli)  (cytosol)
   Genes: WP_092368095.1

49. Phosphatidylglycerol phosphate phosphatase (Ecoli), EC 3.1.3.27
   H2O + 0.02 Phosphatidylglycerophosphate (Ecoli) => Phosphate + 0.02 Phosphatidylglycerol (Ecoli)  (cytosol)
   Genes: WP_092363696.1

50. Fatty acid biosynthesis (n-C14:1)
   Acetoacetyl-ACP + 16 H+ + 5 Malonyl-[acyl-carrier protein] + 11 NADPH => 5 Acyl carrier protein + 5 CO2 + 6 H2O + 11 NADP+ + Cis-tetradec-7-enoyl-[acyl-carrier protein] (n-C14:1)  (cytosol)
   Genes: WP_092361609.1 and WP_092362365.1 and WP_092362367.1 and WP_092364322.1 and WP_092371262.1

51. Fatty acid biosynthesis (n-C16:0)
   Acetoacetyl-ACP + 20 H+ + 6 Malonyl-[acyl-carrier protein] + 14 NADPH => 6 Acyl carrier protein + 6 CO2 + 7 H2O + 14 NADP+ + Palmitoyl-ACP (n-C16:0ACP)  (cytosol)
   Genes: (WP_092361609.1 and WP_092362365.1 and WP_092364322.1 and WP_092371262.1) or (WP_092361609.1 and WP_092363375.1 and WP_092364322.1 and WP_092371262.1) or (WP_092362365.1 and WP_092362367.1 and WP_092364322.1 and WP_092371262.1) or (WP_092362367.1 and WP_092363375.1 and WP_092364322.1 and WP_092371262.1)

52. Fatty acid biosynthesis (n-C16:1)
   Acetoacetyl-ACP + 19 H+ + 6 Malonyl-[acyl-carrier protein] + 13 NADPH => 6 Acyl carrier protein + 6 CO2 + 7 H2O + Cis-hexadec-9-enoyl-[acyl-carrier protein] (n-C16:1) + 13 NADP+  (cytosol)
   Genes: WP_092361609.1 and WP_092362365.1 and WP_092362367.1 and WP_092364322.1 and WP_092371262.1

53. Fatty acid biosynthesis (n-C18:1)
   Acetoacetyl-ACP + 22 H+ + 7 Malonyl-[acyl-carrier protein] + 15 NADPH => 7 Acyl carrier protein + 7 CO2 + 8 H2O + 15 NADP+ + Cis-octadec-11-enoyl-[acyl-carrier protein] (n-C18:1)  (cytosol)
   Genes: WP_092361609.1 and WP_092362365.1 and WP_092362367.1 and WP_092363375.1 and WP_092364322.1 and WP_092371262.1

54. 3-hydroxy-myristoyl-ACP synthesis
   Dodecanoyl-ACP (n-C12:0ACP) + 2 H+ + Malonyl-[acyl-carrier protein] + NADPH => (R)-3-Hydroxytetradecanoyl-[acyl-carrier protein] + Acyl carrier protein + CO2 + NADP+  (cytosol)
   Genes: (WP_092362365.1 and WP_092364322.1) or (WP_092363375.1 and WP_092364322.1)

55. Beta-ketoacyl-ACP synthase (2), EC 2.3.1.180
   Acetyl-CoA + H+ + Malonyl-[acyl-carrier protein] => Acetoacetyl-ACP + CO2 + CoA  (cytosol)
   Genes: WP_092361767.1 or WP_092363375.1 or WP_092367416.1

56. Malonyl-ACP decarboxylase, EC 4.1.1.87
   H+ + Malonyl-[acyl-carrier protein] => Acetyl-ACP + CO2  (cytosol)
   Genes: WP_092361767.1 or WP_092362365.1 or WP_092363375.1 or WP_092367416.1 or WP_092371323.1

57. Acetyl-CoA C-acyltransferase (decanoyl-CoA) (r), EC 2.3.1.9
   3-Oxododecanoyl-CoA + CoA => Acetyl-CoA + Decanoyl-CoA (n-C10:0CoA)  (cytosol)
   Genes: WP_092366979.1 or WP_092369261.1

58. 3-hydroxyacyl-CoA dehydrogenase (3-oxododecanoyl-CoA), EC 1.1.1.35
   3-Oxododecanoyl-CoA + H+ + NADH <=> (S)-3-Hydroxydodecanoyl-CoA + NAD+  (cytosol)
   Genes: WP_092366341.1 or WP_092369259.1 or WP_092369806.1

59. 3-hydroxyacyl-CoA dehydrogenase (3-oxododecanoyl-CoA), EC 1.1.1.35
   (S)-3-Hydroxydodecanoyl-CoA + NAD+ => 3-Oxododecanoyl-CoA + H+ + NADH  (cytosol)
   Genes: WP_092361755.1 or WP_092369259.1

60. 3-hydroxyacyl-CoA dehydrogenase (3-oxooctadecanoyl-CoA), peroxisomal, EC 1.1.1.35
   3-Oxooctadecanoyl-CoA + H+ + NADH <=> (S)-3-Hydroxyoctadecanoyl-CoA + NAD+  (cytosol)
   Genes: WP_092366341.1 or WP_092369259.1 or WP_092369806.1

61. 3-hydroxyacyl-CoA dehydrogenase (3-oxooctadecanoyl-CoA), EC 1.1.1.35
   (S)-3-Hydroxyoctadecanoyl-CoA + NAD+ => 3-Oxooctadecanoyl-CoA + H+ + NADH  (cytosol)
   Genes: WP_092369259.1

Genes: WP_092362272.1, WP_092366979.1, WP_092368241.1, WP_092369261.1, WP_092362598.1, WP_092362599.1, WP_092364937.1, WP_092368875.1, WP_092363520.1, WP_092364000.1, WP_092366985.1, WP_092369264.1, WP_092361767.1, WP_092362365.1, WP_092363375.1, WP_092367416.1, WP_092363366.1, WP_092361609.1, WP_092364322.1, WP_092371262.1, WP_092362367.1, WP_092363605.1, WP_092366868.1, WP_092361619.1, WP_092362303.1, WP_092369259.1, WP_092369998.1, WP_092366341.1, WP_092369806.1, WP_092361755.1, WP_092371323.1, WP_092364724.1, WP_092363363.1, WP_092363696.1, WP_092368095.1

Subsystem: Membrane Lipid Metabolism